UDP-N-acetyl-alpha-D-glucosamine biosynthesis in Venturia nashicola

Class: Nucleotide-sugar biosynthesis. Proteins placed by automatic annotation (unreviewed entries).

Sub-pathway: N-acetyl-alpha-D-glucosamine 1-phosphate from alpha-D-glucosamine 6-phosphate (route I)
Step 1 of 2: glucosamine-phosphate N-acetyltransferase (EC 2.3.1.4). Genes: E6O75_ATG10674 (A0A4Z1P1U5), E6O75_ATG06899 (A0A4Z1PE32), E6O75_ATG03953 (A0A4Z1PQ78)
  D-glucosamine 6-phosphate + acetyl-CoA = N-acetyl-D-glucosamine 6-phosphate + CoA + H(+) [RHEA:10292]
Step 2 of 2: phosphoacetylglucosamine mutase (EC 5.4.2.3). Genes: E6O75_ATG04612 (A0A4Z1P8F8)
  N-acetyl-alpha-D-glucosamine 1-phosphate = N-acetyl-D-glucosamine 6-phosphate [RHEA:23804]

Sub-pathway: alpha-D-glucosamine 6-phosphate from D-fructose 6-phosphate
Step 1 of 1: glutamine--fructose-6-phosphate transaminase (isomerizing) (EC 2.6.1.16). Genes: E6O75_ATG00094 (A0A4Z1PHL4)
  D-fructose 6-phosphate + L-glutamine = D-glucosamine 6-phosphate + L-glutamate [RHEA:13237]

Not placed at a step:
Other members. Genes: E6O75_ATG10355 (A0A4Z1NPG5)
